Organism: Schrenkiella parvula
Source: MapMan bin assignment (PLAZA 5.0)

Genes assigned to this bin (1):
- Sp5g10470

MapMan bin: Protein biosynthesis > ribosome biogenesis > large ribosomal subunit (LSU) > LSU processome > pre-60S ribosomal subunit nuclear export > export factor (ARX1)
Identifier: 17.1.2.2.2.2
Parent bin: Protein biosynthesis > ribosome biogenesis > large ribosomal subunit (LSU) > LSU processome > pre-60S ribosomal subunit nuclear export
